FoF1-type ATP synthase in Spiroplasma chrysopicola DF-1

Genome GCF_000400935.1 (Mycoplasmota); 8 of 12 orthologous groups present.

- AtpA, FoF1-type ATP synthase, alpha subunit (COG0056; EC 7.1.2.2): SCHRY_RS00450 (WP_016338502.1, 524 aa)
  ATP + H2O + 4 H(+)(in) = ADP + phosphate + 5 H(+)(out)
- AtpD, FoF1-type ATP synthase, beta subunit (COG0055; EC 7.1.2.2): SCHRY_RS00460 (WP_016338504.1, 465 aa)
  ATP + H2O + 4 H(+)(in) = ADP + phosphate + 5 H(+)(out)
- AtpG, FoF1-type ATP synthase, gamma subunit (COG0224; EC 7.1.2.2): SCHRY_RS00455 (WP_016338503.1, 284 aa)
  ATP + H2O + 4 H(+)(in) = ADP + phosphate + 5 H(+)(out)
- AtpH, FoF1-type ATP synthase, delta subunit (COG0712; EC 7.1.2.2): SCHRY_RS00445 (WP_016338501.1, 181 aa)
  ATP + H2O + 4 H(+)(in) = ADP + phosphate + 5 H(+)(out)
- AtpC, FoF1-type ATP synthase, epsilon subunit (COG0355; EC 7.1.2.2): SCHRY_RS00465 (WP_016338505.1, 87 aa)
  ATP + H2O + 4 H(+)(in) = ADP + phosphate + 5 H(+)(out)
- AtpB, FoF1-type ATP synthase, membrane subunit a (COG0356; EC 7.1.2.2): SCHRY_RS00430 (WP_016338498.1, 272 aa)
  ATP + H2O + 4 H(+)(in) = ADP + phosphate + 5 H(+)(out)
- AtpF, FoF1-type ATP synthase, membrane subunit b or b' (COG0711; EC 7.1.2.2): SCHRY_RS00440 (WP_236607992.1, 173 aa)
  ATP + H2O + 4 H(+)(in) = ADP + phosphate + 5 H(+)(out)
- AtpE, FoF1-type ATP synthase, membrane subunit c/Archaeal/vacuolar-type H+-ATPase, subunit K (COG0636; EC 7.1.2.2): SCHRY_RS00435 (WP_016338499.1, 95 aa)
  ATP + H2O + 4 H(+)(in) = ADP + phosphate + 5 H(+)(out)
Not found in this genome: AtpI (COG3312), AtpZ (COG5336), Atp1 (COG5756), AtpR (COG5757)
